Lipid IV(A) biosynthesis in Corallococcus llansteffanensis

Class: Glycolipid biosynthesis. Proteins placed by automatic annotation (unreviewed entries).

Sub-pathway: lipid IV(A) from (3R)-3-hydroxytetradecanoyl-[acyl-carrier-protein] and UDP-N-acetyl-alpha-D-glucosamine
Step 1 of 6: acyl-[acyl-carrier-protein]--UDP-N-acetylglucosamine O-acyltransferase (EC 2.3.1.129). Genes: lpxA (D7V93_10735, A0A3A8QFN3)
  a (3R)-hydroxyacyl-[ACP] + UDP-N-acetyl-alpha-D-glucosamine = a UDP-3-O-[(3R)-3-hydroxyacyl]-N-acetyl-alpha-D-glucosamine + holo-[ACP] [RHEA:67812]
Step 2 of 6: UDP-3-O-acyl-N-acetylglucosamine deacetylase (EC 3.5.1.108). Genes: lpxC (D7V93_34905, A0A3A8NVG6)
  a UDP-3-O-[(3R)-3-hydroxyacyl]-N-acetyl-alpha-D-glucosamine + H2O = a UDP-3-O-[(3R)-3-hydroxyacyl]-alpha-D-glucosamine + acetate [RHEA:67816]
Step 6 of 6: tetraacyldisaccharide 4'-kinase (EC 2.7.1.130). Genes: lpxK (D7V93_21590, A0A3A8PMK5)
  a lipid A disaccharide + ATP = a lipid IVA + ADP + H(+) [RHEA:67840]
